Protein modification > glycosylation > N-linked glycosylation > paucimannosidic N-glycan formation > beta-N-acetylhexosaminidase (HEXO)
Physcomitrium patens, MapMan bin assignment (PLAZA 5.0)

Identifier: 18.1.1.7.1
Parent bin: Protein modification > glycosylation > N-linked glycosylation > paucimannosidic N-glycan formation

Genes assigned to this bin (3):
- LOC112289256 (beta-hexosaminidase 1)
- LOC112295355 (beta-hexosaminidase 2)
- Pp3c4_20610
